Organism: Rattus norvegicus (translated from human by orthology)
Evidence: text mining, prediction, high-throughput screens or automatic expansion of pathway diagrams; not curated as such by hand

Text-mined or predicted regulation:
- Transcription factors without a cited paper, each regulates transcription of [this gene product]: A0A8I5ZMQ8 [ENCODE-proximal, PAZAR, DoRothEA confidence D]; E2f4 [ARACNe-GTEx, PAZAR, DoRothEA confidence D]; Egr1, Esr1, Ets1, Fos, Hnf4a, Tfap2c [PAZAR, DoRothEA confidence D]

Target: Slc35b1
Identifier: A0A0H2UHC9